Organism: Erigeron canadensis
Source: MapMan bin assignment (PLAZA 5.0)

Genes assigned to this bin (1):
- ECA238G3174

MapMan bin: RNA biosynthesis > RNA polymerase II-dependent transcription > transcription co-activation > SAGA complex > SPT recruitment module > assembly platform component TRA1
Identifier: 15.3.4.3.3.1
Parent bin: RNA biosynthesis > RNA polymerase II-dependent transcription > transcription co-activation > SAGA complex > SPT recruitment module
